Pathway: Glycolysis / Gluconeogenesis - Candidatus Caldarchaeum subterraneum
KEGG pathway csu00010
Organism: Candidatus Caldarchaeum subterraneum (Prokaryotes > Archaea > Nitrososphaerota > Caldarchaeum)
The steps and any description are KEGG's general ones. This genome's genes are matched to them by orthology.
Class: Metabolism > Carbohydrate metabolism

Glycolysis is the process of converting glucose into pyruvate and generating small amounts of ATP (energy) and NADH (reducing power). It is a central pathway that produces important precursor metabolites: six-carbon compounds of glucose-6P and fructose-6P and three-carbon compounds of glycerone-P, glyceraldehyde-3P, glycerate-3P, phosphoenolpyruvate, and pyruvate. Acetyl-CoA, another important precursor metabolite, is produced by oxidative decarboxylation of pyruvate. When the enzyme genes of this pathway are examined in completely sequenced genomes, the reaction steps of three-carbon compounds from glycerone-P to pyruvate form a conserved core module, which is found in almost all organisms and which sometimes contains operon structures in bacterial genomes. Gluconeogenesis is a synthesis pathway of glucose from noncarbohydrate precursors. It is essentially a reversal of glycolysis with minor variations of alternative paths.

Glycolysis, core module involving three-carbon compounds (module M00002, complete in this genome)
1. Glycerone phosphate <=> D-Glyceraldehyde 3-phosphate. D-Glyceraldehyde 3-phosphate <=> Glycerone phosphate (R01015, EC 5.3.1.1). Catalysed by triosephosphate isomerase (TIM): CSUB_C1425.
2. D-Glyceraldehyde 3-phosphate <=> 3-Phospho-D-glyceroyl phosphate. D-Glyceraldehyde 3-phosphate + Orthophosphate + NAD+ <=> 3-Phospho-D-glyceroyl phosphate + NADH + H+ (R01061, EC 1.2.1.59). Catalysed by glyceraldehyde-3-phosphate dehydrogenase (NAD(P)+) (phosphorylating): CSUB_C1460. Alternatively: D-Glyceraldehyde 3-phosphate + Orthophosphate + NADP+ <=> 3-Phospho-D-glyceroyl phosphate + NADPH + H+ (R01063, EC 1.2.1.59). Catalysed by glyceraldehyde-3-phosphate dehydrogenase (NAD(P)+) (phosphorylating): CSUB_C1460.
3. 3-Phospho-D-glyceroyl phosphate <=> 3-Phospho-D-glycerate. ATP + 3-Phospho-D-glycerate <=> ADP + 3-Phospho-D-glyceroyl phosphate (R01512, EC 2.7.2.3). Catalysed by phosphoglycerate kinase: CSUB_C1461.
4. 3-Phospho-D-glycerate <=> 2-Phospho-D-glycerate. 2-Phospho-D-glycerate <=> 3-Phospho-D-glycerate (R01518, EC 5.4.2.12). Catalysed by 2,3-bisphosphoglycerate-independent phosphoglycerate mutase: CSUB_C1653.
5. 2-Phospho-D-glycerate <=> Phosphoenolpyruvate. 2-Phospho-D-glycerate <=> Phosphoenolpyruvate + H2O (R00658, EC 4.2.1.11). Catalysed by enolase 1/2/3: CSUB_C0322, CSUB_C0673.
6. Phosphoenolpyruvate => Pyruvate. ATP + Pyruvate <=> ADP + Phosphoenolpyruvate (R00200, EC 2.7.1.40). Catalysed by pyruvate kinase: CSUB_C0804.

Pyruvate oxidation, pyruvate => acetyl-CoA (module M00307, complete in this genome)
1. Pyruvate + Thiamin diphosphate => 2-(alpha-Hydroxyethyl)thiamine diphosphate. Pyruvate + Thiamin diphosphate <=> 2-(alpha-Hydroxyethyl)thiamine diphosphate + CO2 (R00014, EC 1.2.4.1). Catalysed by pyruvate dehydrogenase E1 component subunit alpha: CSUB_C0251, CSUB_C1350; pyruvate dehydrogenase E1 component subunit beta: CSUB_C1590.
2. 2-(alpha-Hydroxyethyl)thiamine diphosphate + Enzyme N6-(lipoyl)lysine <=> [Dihydrolipoyllysine-residue acetyltransferase] S-acetyldihydrolipoyllysine + Thiamin diphosphate (R03270, EC 1.2.4.1). Catalysed by pyruvate dehydrogenase E1 component subunit alpha: CSUB_C0251, CSUB_C1350; pyruvate dehydrogenase E1 component subunit beta: CSUB_C1590.
3. [Dihydrolipoyllysine-residue acetyltransferase] S-acetyldihydrolipoyllysine <=> Acetyl-CoA + Enzyme N6-(dihydrolipoyl)lysine. Acetyl-CoA + Enzyme N6-(dihydrolipoyl)lysine <=> CoA + [Dihydrolipoyllysine-residue acetyltransferase] S-acetyldihydrolipoyllysine (R02569, EC 2.3.1.12). Catalysed by pyruvate dehydrogenase E2 component (dihydrolipoyllysine-residue acetyltransferase): CSUB_C1263.
* Alternative to steps 1-3: Pyruvate => Acetyl-CoA. Pyruvate + CoA + NAD+ <=> Acetyl-CoA + CO2 + NADH + H+ (R00209, EC 1.2.1.104). Catalysed by pyruvate dehydrogenase E1 component subunit alpha: CSUB_C0251, CSUB_C1350; pyruvate dehydrogenase E1 component subunit beta: CSUB_C1590; dihydrolipoyl dehydrogenase: CSUB_C1589; pyruvate dehydrogenase E2 component (dihydrolipoyllysine-residue acetyltransferase): CSUB_C1263. Alternatively: 2 Reduced ferredoxin + Acetyl-CoA + CO2 + 2 H+ <=> 2 Oxidized ferredoxin + Pyruvate + CoA (R01196, EC 1.2.7.1, 1.2.7.11). Catalysed by pyruvate ferredoxin oxidoreductase alpha subunit: CSUB_C0069, CSUB_C0742; pyruvate ferredoxin oxidoreductase beta subunit: CSUB_C0068, CSUB_C0743; pyruvate ferredoxin oxidoreductase delta subunit: CSUB_C0741; pyruvate ferredoxin oxidoreductase gamma subunit: CSUB_C0070, CSUB_C0740; 2-oxoglutarate/2-oxoacid ferredoxin oxidoreductase subunit alpha: CSUB_C1635; 2-oxoglutarate/2-oxoacid ferredoxin oxidoreductase subunit beta: CSUB_C1634.
4. Enzyme N6-(dihydrolipoyl)lysine <=> Enzyme N6-(lipoyl)lysine. Enzyme N6-(dihydrolipoyl)lysine + NAD+ <=> Enzyme N6-(lipoyl)lysine + NADH + H+ (R07618, EC 1.8.1.4). Catalysed by dihydrolipoyl dehydrogenase: CSUB_C1589.

Glycolysis (Embden-Meyerhof pathway), glucose => pyruvate (module M00001, partly present)
1. alpha-D-Glucose => alpha-D-Glucose 6-phosphate. ATP + alpha-D-Glucose <=> ADP + alpha-D-Glucose 6-phosphate (R01786, EC 2.7.1.2). Catalysed by glucokinase: CSUB_C1081.
2. alpha-D-Glucose 6-phosphate <=> D-Fructose 6-phosphate (R13199, EC 5.3.1.9). Catalysed by glucose/mannose-6-phosphate isomerase: CSUB_C1540.
3. D-Fructose 6-phosphate => D-Fructose 1,6-bisphosphate. Reaction R00756 or R05805. No gene is listed for this step.
4. D-Fructose 1,6-bisphosphate <=> Glycerone phosphate + D-Glyceraldehyde 3-phosphate (R01068, EC 4.1.2.13). Catalysed by fructose 1,6-bisphosphate aldolase/phosphatase: CSUB_C0355; fructose-bisphosphate aldolase / 2-amino-3,7-dideoxy-D-threo-hept-6-ulosonate synthase: CSUB_C0867, CSUB_C0895.
5. Glycerone phosphate <=> D-Glyceraldehyde 3-phosphate. Reaction R01015 (CSUB_C1425), as in step 1 of module M00002.
6. D-Glyceraldehyde 3-phosphate <=> 3-Phospho-D-glyceroyl phosphate. Reaction R01061 (CSUB_C1460), as in step 2 of module M00002. Alternatively: Reaction R01063 (CSUB_C1460), as in step 2 of module M00002.
7. 3-Phospho-D-glyceroyl phosphate <=> 3-Phospho-D-glycerate. Reaction R01512 (CSUB_C1461), as in step 3 of module M00002.
8. 3-Phospho-D-glycerate <=> 2-Phospho-D-glycerate. Reaction R01518 (CSUB_C1653), as in step 4 of module M00002.
9. 2-Phospho-D-glycerate <=> Phosphoenolpyruvate. Reaction R00658 (CSUB_C0322, CSUB_C0673), as in step 5 of module M00002.
10. Phosphoenolpyruvate => Pyruvate. Reaction R00200 (CSUB_C0804), as in step 6 of module M00002.

Further reactions
* D-Fructose 1,6-bisphosphate => D-Fructose 6-phosphate. D-Fructose 1,6-bisphosphate + H2O <=> D-Fructose 6-phosphate + Orthophosphate (R00762, EC 3.1.3.11). Catalysed by fructose 1,6-bisphosphate aldolase/phosphatase: CSUB_C0355.
* beta-D-Glucose => beta-D-Glucose 6-phosphate. ATP + beta-D-Glucose <=> ADP + beta-D-Glucose 6-phosphate (R01600, EC 2.7.1.2). Catalysed by glucokinase: CSUB_C1081.
* alpha-D-Glucose 6-phosphate <=> beta-D-Glucose 6-phosphate (R02739, EC 5.3.1.9). Catalysed by glucose/mannose-6-phosphate isomerase: CSUB_C1540.
* alpha-D-Glucose 6-phosphate <=> beta-D-Fructose 6-phosphate (R02740, EC 5.3.1.9). Catalysed by glucose/mannose-6-phosphate isomerase: CSUB_C1540.
* D-Glyceraldehyde 3-phosphate => 3-Phospho-D-glycerate. D-Glyceraldehyde 3-phosphate + NADP+ + H2O <=> 3-Phospho-D-glycerate + NADPH + H+ (R01058, EC 1.2.1.90). Catalysed by glyceraldehyde-3-phosphate dehydrogenase [NAD(P)+]: CSUB_C0048.
* D-Glyceraldehyde 3-phosphate => 3-Phospho-D-glycerate. D-Glyceraldehyde 3-phosphate + NAD+ + H2O <=> 3-Phospho-D-glycerate + NADH + H+ (R10860, EC 1.2.1.90). Catalysed by glyceraldehyde-3-phosphate dehydrogenase [NAD(P)+]: CSUB_C0048.
* Pyruvate <=> Phosphoenolpyruvate. ATP + Pyruvate + Orthophosphate <=> AMP + Phosphoenolpyruvate + Diphosphate (R00206, EC 2.7.9.1). Catalysed by pyruvate, orthophosphate dikinase: CSUB_C1231.
* Acetyl-CoA => Acetate. ATP + Acetate + CoA <=> ADP + Acetyl-CoA + Orthophosphate (R00229, EC 6.2.1.13). Catalysed by acetate---CoA ligase (ADP-forming): CSUB_C0071.
* Acetate => Acetyl-CoA. ATP + Acetate + CoA <=> AMP + Diphosphate + Acetyl-CoA (R00235, EC 6.2.1.1). Catalysed by acetyl-CoA synthetase: CSUB_C1538.
* D-Glucose 1-phosphate <=> alpha-D-Glucose 6-phosphate (R00959, EC 5.4.2.2). Catalysed by phosphomannomutase / phosphoglucomutase: CSUB_C0368.

Compounds on the reference map, across all species
Pyruvate; Acetyl-CoA; D-Glucose; Acetate; Oxaloacetate; Thiamin diphosphate; Phosphoenolpyruvate; Acetaldehyde; D-Fructose 6-phosphate; D-Glucose 1-phosphate; Glycerone phosphate; D-Glyceraldehyde 3-phosphate; (S)-Lactate; 3-Phospho-D-glycerate; beta-D-Glucose; 3-Phospho-D-glyceroyl phosphate; alpha-D-Glucose; D-Fructose 1,6-bisphosphate; Ethanol; 2-Phospho-D-glycerate; alpha-D-Glucose 6-phosphate; 2,3-Bisphospho-D-glycerate; beta-D-Glucose 6-phosphate; Salicin; 2-(alpha-Hydroxyethyl)thiamine diphosphate; Arbutin; Arbutin 6-phosphate; Salicin 6-phosphate; Enzyme N6-(lipoyl)lysine; Enzyme N6-(dihydrolipoyl)lysine; [Dihydrolipoyllysine-residue acetyltransferase] S-acetyldihydrolipoyllysine

Modules complete in this genome
* Glycolysis, core module involving three-carbon compounds (M00002)
* Pyruvate oxidation, pyruvate => acetyl-CoA (M00307)

Related pathways
* Citrate cycle (TCA cycle); Pentose phosphate pathway; Starch and sucrose metabolism; Pyruvate metabolism; Propanoate metabolism; Carbon fixation by Calvin cycle
